EMBL GEMs Bacillus cellulosilyticus DSM 2522: Methylglyoxal Metabolism
Organism: Bacillus cellulosilyticus DSM 2522
4 reactions and 8 genes.
The model file names no subsystems; reactions are grouped by the subsystem or pathway that their identifiers have in BiGG, VMH, KEGG or MetaCyc, so a group may be only a fragment of its pathway.

reaction | equation | compartment | EC | gene rule | PMID
MGSA: Methylglyoxal synthase | Dihydroxyacetone phosphate -> Methylglyoxal + Phosphate | cytosol | 4.2.3.3 | WP_013487064.1 or WP_013488496.1 (can also be spontaneous) | -
ALR2: Aldose reductase (methylglyoxal) | H+ + Methylglyoxal + Nicotinamide adenine dinucleotide phosphate - reduced -> Acetol + Nicotinamide adenine dinucleotide phosphate | cytosol | 1.1.1.- | WP_013490327.1 | -
LGTHL: Lactoylglutathione lyase | Reduced glutathione + Methylglyoxal -> (R)-S-Lactoylglutathione | cytosol | 4.4.1.5 | WP_013490304.1 or WP_013490328.1 | -
GLYOX: Hydroxyacylglutathione hydrolase | H2O + (R)-S-Lactoylglutathione -> Reduced glutathione + H+ + D-Lactate | cytosol | 3.1.2.6 | WP_013487929.1 or WP_013488269.1 or WP_013490490.1 | -